Organism: Capsella grandiflora
Source: PlantRegMap
Method: promoter motif matches that lie in conserved elements or pass the FunTFBS conservation filter

Targets with a functional binding site (FunTFBS) (28):
Cagra.0434s0042, Cagra.0434s0043, Cagra.0566s0002, Cagra.0664s0004, Cagra.0853s0004, Cagra.0952s0015, Cagra.1062s0011, Cagra.10840s0012, Cagra.1317s0069, Cagra.1508s0001, Cagra.1517s0037, Cagra.1595s0001, Cagra.1725s0044, Cagra.1725s0060, Cagra.1796s0002, Cagra.2117s0023, Cagra.2248s0019, Cagra.2350s0030, Cagra.2882s0003, Cagra.3374s0001, Cagra.3467s0041, Cagra.3519s0013, Cagra.4003s0025, Cagra.4190s0020, Cagra.5641s0070,
Cagra.7055s0004, Cagra.7352s0012, Cagra.8874s0007

Targets with a motif in a conserved element (145):
Cagra.0007s0078, Cagra.0068s0009, Cagra.0086s0025, Cagra.0096s0084, Cagra.0117s0017, Cagra.0179s0004, Cagra.0268s0005, Cagra.0277s0031, Cagra.0316s0074, Cagra.0327s0003, Cagra.0342s0025, Cagra.0352s0023, Cagra.0380s0017, Cagra.0402s0005, Cagra.0418s0011, Cagra.0430s0010, Cagra.0430s0011, Cagra.0430s0061, Cagra.0445s0007, Cagra.0450s0021, Cagra.0537s0003, Cagra.0537s0011, Cagra.0567s0026, Cagra.0568s0047, Cagra.0568s0211,
Cagra.0570s0039, Cagra.0578s0074, Cagra.0578s0075, Cagra.0612s0009, Cagra.0612s0069, Cagra.0612s0070, Cagra.0612s0104, Cagra.0716s0021, Cagra.0716s0023, Cagra.0716s0057, Cagra.0736s0003, Cagra.0753s0033, Cagra.0805s0015, Cagra.0824s0026, Cagra.0860s0033, Cagra.0882s0004, Cagra.0887s0005, Cagra.0891s0038, Cagra.0891s0039, Cagra.0891s0076, Cagra.0894s0008, Cagra.0922s0010, Cagra.0926s0065, Cagra.0943s0002, Cagra.0993s0019,
Cagra.0993s0024, Cagra.0993s0075, Cagra.1085s0046, Cagra.1085s0076, Cagra.1085s0077, Cagra.1111s0003, Cagra.1157s0021, Cagra.1220s0009, Cagra.1225s0069, Cagra.1226s0077, Cagra.13389s0015, Cagra.13424s0008, Cagra.1365s0045, Cagra.1365s0121, Cagra.1383s0062, Cagra.1398s0010, Cagra.1433s0005, Cagra.1508s0029, Cagra.1517s0006, Cagra.1536s0007, Cagra.1582s0023, Cagra.1597s0010, Cagra.16070s0003, Cagra.1629s0048, Cagra.1629s0067,
Cagra.1642s0047, Cagra.1659s0005, Cagra.1671s0075, Cagra.1671s0168, Cagra.1681s0042, Cagra.1725s0009, Cagra.1822s0052, Cagra.1945s0009, Cagra.1961s0041, Cagra.1961s0065, Cagra.1968s0027, Cagra.1968s0049, Cagra.1968s0051, Cagra.1981s0023, Cagra.21839s0003, Cagra.2230s0002, Cagra.2236s0038, Cagra.2236s0039, Cagra.2306s0026, Cagra.2350s0001, Cagra.2350s0008, Cagra.2350s0009, Cagra.2438s0012, Cagra.2494s0018, Cagra.2515s0062,
Cagra.2552s0009, Cagra.2625s0006, Cagra.2641s0001, Cagra.2692s0009, Cagra.2692s0023, Cagra.2692s0024, Cagra.2774s0004, Cagra.2848s0070, Cagra.2897s0004, Cagra.2937s0001, Cagra.3132s0003, Cagra.3217s0008, Cagra.3373s0006, Cagra.3392s0018, Cagra.3501s0122, Cagra.3517s0031, Cagra.3745s0023, Cagra.3782s0035, Cagra.3782s0036, Cagra.3954s0014, Cagra.4006s0035, Cagra.4063s0004, Cagra.4093s0012, Cagra.4153s0005, Cagra.4153s0012,
Cagra.4239s0006, Cagra.4268s0009, Cagra.4306s0008, Cagra.4395s0162, Cagra.4701s0001, Cagra.4909s0034, Cagra.4961s0003, Cagra.5058s0005, Cagra.5414s0048, Cagra.5557s0008, Cagra.5641s0067, Cagra.6594s0008, Cagra.6624s0013, Cagra.6845s0027, Cagra.6845s0028, Cagra.6952s0014, Cagra.7865s0016, Cagra.8005s0026, Cagra.8477s0009, Cagra.9536s0005

Regulon: Cagra.2093s0006 targets
